One subsystem of EMBL GEMs Altererythrobacter dongtanensis KCTC 22672, a genome-scale metabolic model of Altererythrobacter dongtanensis KCTC 22672: 9 reactions and 9 genes.
The model file names no subsystems; reactions are grouped by the subsystem or pathway that their identifiers have in BiGG, VMH, KEGG or MetaCyc, so a group may be only a fragment of its pathway.

- (R)-2,3-Dihydroxy-3-methylpentanoate => H2O + R 2 Oxo 3 methylpentanoate in the cytosol. Dihydroxy acid dehydratase  2 3 dihydroxy 3 methylpentanoate, encoded by WP_067676705.1.
- H2O + L-Isoleucine + NAD+ <=> H+ + NADH + Ammonium + R 2 Oxo 3 methylpentanoate in the cytosol. Isoleucine dehydrogenase (EC 1.4.1.20, 1.4.1.9), encoded by WP_074428318.1.
- L-Glutamine + 5-[(5-phospho-1-deoxyribulos-1-ylamino)methylideneamino]-1-(5-phosphoribosyl)imidazole-4-carboxamide => 5-Amino-1-(5-Phospho-D-ribosyl)imidazole-4-carboxamide + D-erythro-1-(Imidazol-4-yl)glycerol 3-phosphate + L-Glutamate + 2 H+ in the cytosol. Imidazole glycerol 3 phosphate synthase (EC 2.4.2.-, 4.1.3.-, 4.3.2.), encoded by WP_067675640.1.
- D-erythro-1-(Imidazol-4-yl)glycerol 3-phosphate + H+ => H2O + 3-(Imidazol-4-yl)-2-oxopropyl phosphate in the cytosol. Imidazoleglycerol phosphate dehydratase (EC 4.2.1.19), encoded by WP_067678465.1.
- L-Glutamate + 3-(Imidazol-4-yl)-2-oxopropyl phosphate => 2-Oxoglutarate + H+ + L-Histidinol phosphate in the cytosol. Histidinol phosphate transaminase (EC 2.6.1.9), encoded by WP_067676502.1 or WP_084001511.1.
- Carbamoyl phosphate + L Ornithine <=> L-Citrulline + H+ + Phosphate in the cytosol. Ornithine carbamoyltransferase (EC 2.1.3.3), encoded by WP_067675313.1.
- H+ + H2O + 1-(5-Phosphoribosyl)-AMP => 1-(5-Phosphoribosyl)-5-[(5-phosphoribosylamino)methylideneamino]imidazole-4-carboxamide in the cytosol. Phosphoribosyl AMP cyclohydrolase (EC 3.5.4.19), encoded by WP_067680111.1.
- Reduced thioredoxin + L Methionine S oxide => H2O + L-Methionine + Oxidized thioredoxin in the cytosol. L methionine S oxide reductase  trdrd (EC 1.8.4.13, 1.8.4.14), encoded by WP_084001558.1.
- Hydrogen peroxide + L-Methionine => H2O + L Methionine S oxide in the cytosol. L methionine S oxide reductase  H2O2, encoded by WP_084001558.1.

Genes: WP_067676705.1, WP_067676502.1, WP_084001511.1, WP_067675640.1, WP_067678465.1, WP_074428318.1, WP_084001558.1, WP_067675313.1, WP_067680111.1

Subsystem: Amino acids and related molecules